Thiamine diphosphate biosynthesis in Alteromonas genovensis

Class: Cofactor biosynthesis. Proteins placed by automatic annotation (unreviewed entries).

Sub-pathway: thiamine phosphate from 4-amino-2-methyl-5-diphosphomethylpyrimidine and 4-methyl-5-(2-phosphoethyl)-thiazole
Step 1 of 1: thiamine phosphate synthase (EC 2.5.1.3). Genes: thiE (GTQ48_16590, A0A6N9TLW8)
  2-(2-carboxy-4-methylthiazol-5-yl)ethyl phosphate + 4-amino-2-methyl-5-(diphosphooxymethyl)pyrimidine + 2 H(+) = thiamine phosphate + CO2 + diphosphate [RHEA:47848]
  2-[(2R,5Z)-2-carboxy-4-methylthiazol-5(2H)-ylidene]ethyl phosphate + 4-amino-2-methyl-5-(diphosphooxymethyl)pyrimidine + 2 H(+) = thiamine phosphate + CO2 + diphosphate [RHEA:47844]
  4-methyl-5-(2-phosphooxyethyl)-thiazole + 4-amino-2-methyl-5-(diphosphooxymethyl)pyrimidine + H(+) = thiamine phosphate + diphosphate [RHEA:22328]

Sub-pathway: thiamine diphosphate from thiamine phosphate
Step 1 of 1: thiamine-phosphate kinase (EC 2.7.4.16). Genes: thiL (GTQ48_02695, A0A6N9TD90)
  thiamine phosphate + ATP = thiamine diphosphate + ADP [RHEA:15913]

Not placed at a step:
Member: phosphomethylpyrimidine synthase (EC 4.1.99.17). Genes: thiC (GTQ48_16585, A0A6N9TIJ3)
  5-amino-1-(5-phospho-beta-D-ribosyl)imidazole + S-adenosyl-L-methionine = 4-amino-2-methyl-5-(phosphooxymethyl)pyrimidine + CO + 5'-deoxyadenosine + formate + L-methionine + 3 H(+) [RHEA:24840]
Member: thiazole synthase (EC 2.8.1.10). Genes: thiG (GTQ48_16605, A0A6N9TR80)
  [ThiS sulfur-carrier protein]-C-terminal-Gly-aminoethanethioate + 2-iminoacetate + 1-deoxy-D-xylulose 5-phosphate = [ThiS sulfur-carrier protein]-C-terminal Gly-Gly + 2-[(2R,5Z)-2-carboxy-4-methylthiazol-5(2H)-ylidene]ethyl phosphate + 2 H2O + H(+) [RHEA:26297]
